Target: A0A8I5ZWD2
Organism: Rattus norvegicus (translated from human by orthology)
Identifier: A0A8I5ZWD2

Regulation collected from pathway and interaction resources:
1. A0A0G2JSI8 regulates transcription of A0A8I5ZWD2 [HTRIdb; PMID 20610535]
2. Foxp3 regulates transcription of A0A8I5ZWD2 [HTRIdb; PMID 20554955]
3. Binding partners, no direction known: A6IPZ3 [HPRD, IntAct, SPIKE; PMID 16189514, 19060904, 17145710]; A6ISM9 [HPRD, SPIKE; PMID 16412436]; A6JL60 [HINT, HPRD, HuRI, IntAct, SPIKE; PMID 11884602, 11953439, 33961781, 8441384, 9016666, 9461436, 9792629, 32296183, 16713569]; Fancg [HPRD, SPIKE; PMID 16189514, 16713569]; Il16 [HINT, InnateDB; PMID 18097041]; Lmo3 [HPRD, SPIKE; PMID 16189514, 16713569]; Lmo4 [HuRI, IntAct; PMID 25416956, 32296183]; Rybp [HPRD, Lit-BM-17; PMID 11953439]; Tdrd7 [HINT, HPRD, IntAct, SPIKE; PMID 33961781, 16189514, 25416956, 16713569]; Traf2 [HuRI, IntAct; PMID 21516116, 25416956, 32296183]; Uso1 [HPRD, SPIKE; PMID 16189514]